(S)-3-hydroxy-3-methylglutaryl-CoA degradation in Pseudomonas oryzae

Class: Metabolic intermediate metabolism. Proteins placed by automatic annotation (unreviewed entries).

Sub-pathway: acetoacetate from (S)-3-hydroxy-3-methylglutaryl-CoA
Step 1 of 1: hydroxymethylglutaryl-CoA lyase (EC 4.1.3.4). Genes: SAMN05216221_3914 (A0A1H1YSI4)
  (3S)-3-hydroxy-3-methylglutaryl-CoA = acetoacetate + acetyl-CoA [RHEA:24404]
